Organism: Streptomyces scopuliridis RB72. Proteins placed by automatic annotation (unreviewed entries).

Sub-pathway: acetyl-CoA from acetate
Step 1 of 2: acetate kinase (EC 2.7.2.1). Genes: ackA (Y717_05770, A0A2T7TAU9)
  acetate + ATP = acetyl phosphate + ADP [RHEA:11352]
Step 2 of 2: phosphate acetyltransferase (EC 2.3.1.8). Genes: Y717_05775 (A0A2T7TAY8)
  acetyl-CoA + phosphate = acetyl phosphate + CoA [RHEA:19521]

Pathway: acetyl-CoA biosynthesis (metabolic intermediate biosynthesis) in Streptomyces scopuliridis RB72.
